One subsystem of AGORA2 Micrococcus luteus trpE16, a genome-scale metabolic model of Micrococcus luteus trpE16, version 2.01: 6 reactions and 6 genes.
Reactions are grouped by the subsystem they have in other AGORA2 strains.

1. D-Fructose 1-Phosphate D-Glyceraldehyde-3-Phosphate-Lyase, EC 4.1.2.13
   D-Fructose 1-phosphate <-> Dihydroxyacetone phosphate + D-Glyceraldehyde  (cytoplasm)
   Genes: Micrococcus_luteus_trpE16__.RAST.CDS.203

2. Hexokinase (D-Mannose:ATP), EC 2.7.1.1, 2.7.1.7
   ATP + D-Mannose -> ADP + H+ + D-Mannose 6-phosphate  (cytoplasm)

3. Mannose-6-Phosphate Isomerase, EC 5.3.1.8
   D-Mannose 6-phosphate <-> D-Fructose 6-phosphate  (cytoplasm)
   Genes: Micrococcus_luteus_trpE16__.RAST.CDS.513

4. Phosphomannomutase, EC 5.4.2.8
   D-Mannose 1-phosphate <-> D-Mannose 6-phosphate  (cytoplasm)
   Genes: Micrococcus_luteus_trpE16__.RAST.CDS.354 or Micrococcus_luteus_trpE16__.RAST.CDS.553

5. Hexokinase (D-Fructose:ATP), EC 2.7.1.1, 2.7.1.4
   ATP + D-Fructose -> ADP + D-Fructose 6-phosphate + H+  (cytoplasm)
   Genes: Micrococcus_luteus_trpE16__.RAST.CDS.93

6. Mannose-1-Phosphate Guanylyltransferase (GDP), EC 2.7.7.22
   GDP + H+ + D-Mannose 1-phosphate -> GDP-alpha-D-mannose(2-) + phosphate  (cytoplasm)
   Genes: Micrococcus_luteus_trpE16__.RAST.CDS.479

Genes: Micrococcus_luteus_trpE16__.RAST.CDS.203, Micrococcus_luteus_trpE16__.RAST.CDS.93, Micrococcus_luteus_trpE16__.RAST.CDS.479, Micrococcus_luteus_trpE16__.RAST.CDS.513, Micrococcus_luteus_trpE16__.RAST.CDS.354, Micrococcus_luteus_trpE16__.RAST.CDS.553

Subsystem: Fructose and mannose metabolism